Organism: Acinetobacter genomosp. 33YU. Proteins placed by automatic annotation (unreviewed entries).

Sub-pathway: IMP from hypoxanthine
Step 1 of 1: hypoxanthine phosphoribosyltransferase (EC 2.4.2.8). Genes: AC058_09290 (A0A1V2UX66)
  IMP + diphosphate = hypoxanthine + 5-phospho-alpha-D-ribose 1-diphosphate [RHEA:17973]
  GMP + diphosphate = guanine + 5-phospho-alpha-D-ribose 1-diphosphate [RHEA:25424]

Pathway: IMP biosynthesis via salvage pathway (purine metabolism) in Acinetobacter genomosp. 33YU.
